Methane metabolism - Usitatibacter palustris
KEGG pathway upl00680
Organism: Usitatibacter palustris (Prokaryotes > Bacteria > Betaproteobacteria > Usitatibacter)
Derived from the reference map by orthology, which does not show that the pathway is active here.
Class: Metabolism > Energy metabolism

Methane is metabolized principally by methanotrophs and methanogens in the global carbon cycle. Methanotrophs consume methane as the only source of carbon, while methanogens produce methane as a metabolic byproduct. Methylotrophs, which are microorganisms that can obtain energy for growth by oxidizing one-carbon compounds, such as methanol and methane, are situated between methanotrophs and methanogens. Methanogens can obtain energy for growth by converting a limited number of substrates to methane under anaerobic conditions. Three types of methanogenic pathways are known: CO2 to methane, methanol to methane, and acetate to methane. Methanogens use 2-mercaptoethanesulfonate (CoM; coenzyme M) as the terminal methyl carrier in methanogenesis and have four enzymes for CoM biosynthesis. Coenzyme B-Coenzyme M heterodisulfide reductase (Hdr), requiring for the final reaction steps of methanogenic pathway, is divided into two types: cytoplasmic HdrABC in most methanogens and membrane-bound HdrED in Methanosarcina species. In methanotrophs and methyltrophs methane is oxidized to form formaldehyde, which is at the diverging point for further oxidation to CO2 for energy source and assimilation for biosynthesis. There are three pathways that convert formaldehyde to C2 or C3 compounds: serine pathway, ribulose monophosphate pathway, and xylulose monophosphate pathway. The first two pathways are found in prokaryotes and the third is found in yeast. As a special case of methylotrophs, various amines can be used as carbon sources in trimethylamine metabolism.

[Serine biosynthesis, glycerate-3P => serine (module M00020, complete in this genome)]
1) 3-Phospho-D-glycerate => 3-Phosphonooxypyruvate. 3-Phospho-D-glycerate + NAD+ <=> 3-Phosphonooxypyruvate + NADH + H+ (R01513, EC 1.1.1.95). Catalysed by D-3-phosphoglycerate dehydrogenase / 2-oxoglutarate reductase: serA (DSM104440_02370).
2) 3-Phosphonooxypyruvate => O-Phospho-L-serine. O-Phospho-L-serine + 2-Oxoglutarate <=> 3-Phosphonooxypyruvate + L-Glutamate (R04173, EC 2.6.1.52). Catalysed by phosphoserine aminotransferase: serC (DSM104440_02371).
3) O-Phospho-L-serine => L-Serine. O-Phospho-L-serine + H2O <=> L-Serine + Orthophosphate (R00582, EC 3.1.3.3). Catalysed by phosphoserine phosphatase: DSM104440_01211.

[Formaldehyde assimilation, serine pathway (module M00346, partly present)]
1) Glycine => L-Serine. 5,10-Methylenetetrahydrofolate + Glycine + H2O <=> Tetrahydrofolate + L-Serine (R00945, EC 2.1.2.1). Catalysed by glycine hydroxymethyltransferase: glyA_1 (DSM104440_01528), glyA_2 (DSM104440_02331).
2) L-Serine => Hydroxypyruvate. L-Serine + Glyoxylate <=> Hydroxypyruvate + Glycine (R00588, EC 2.6.1.45). Catalysed by alanine-glyoxylate transaminase / serine-glyoxylate transaminase / serine-pyruvate transaminase: sgaA_1 (DSM104440_01987), sgaA_2 (DSM104440_02332), pucG (DSM104440_03093).
3) Hydroxypyruvate => D-Glycerate. Reaction R01388. No gene is listed for this step.
4) D-Glycerate => 2-Phospho-D-glycerate. D-Glycerate + ATP <=> 2-Phospho-D-glycerate + ADP (R08572, EC 2.7.1.165). Catalysed by glycerate 2-kinase: ttuD (DSM104440_03146).
5) 2-Phospho-D-glycerate <=> Phosphoenolpyruvate. 2-Phospho-D-glycerate <=> Phosphoenolpyruvate + H2O (R00658, EC 4.2.1.11). Catalysed by enolase 1/2/3: eno (DSM104440_02832).
6) Phosphoenolpyruvate => Oxaloacetate. Orthophosphate + Oxaloacetate <=> H2O + Phosphoenolpyruvate + CO2 (R00345, EC 4.1.1.31). Catalysed by phosphoenolpyruvate carboxylase: ppc (DSM104440_03774).
7) Oxaloacetate => (S)-Malate. (S)-Malate + NAD+ <=> Oxaloacetate + NADH + H+ (R00342, EC 1.1.1.37). Catalysed by malate dehydrogenase: mdh_2 (DSM104440_01680).
8) (S)-Malate => L-Malyl-CoA. Reaction R01256. No gene is listed for this step.
9) L-Malyl-CoA => Glyoxylate. Reaction R00473. No gene is listed for this step.
10) Glyoxylate => Glycine. Reaction R00588 (sgaA_1, sgaA_2, pucG), as in step 2 of module M00346.

[Formaldehyde assimilation, ribulose monophosphate pathway (module M00345, partly present)]
1) D-Ribulose 5-phosphate + Formaldehyde => D-arabino-Hex-3-ulose 6-phosphate. Reaction R05338. No gene is listed for this step.
2) D-arabino-Hex-3-ulose 6-phosphate => D-Fructose 6-phosphate. Reaction R05339. No gene is listed for this step.
3) D-Fructose 6-phosphate => D-Fructose 1,6-bisphosphate. ATP + D-Fructose 6-phosphate <=> ADP + D-Fructose 1,6-bisphosphate (R00756, EC 2.7.1.11). Catalysed by ATP-dependent phosphofructokinase / diphosphate-dependent phosphofructokinase: pfp (DSM104440_02803).
4) D-Fructose 1,6-bisphosphate <=> D-Glyceraldehyde 3-phosphate. D-Fructose 1,6-bisphosphate <=> Glycerone phosphate + D-Glyceraldehyde 3-phosphate (R01068, EC 4.1.2.13). Catalysed by fructose-bisphosphate aldolase, class II: cbbA (DSM104440_03276).

[Further reactions]
* Acetate <=> Acetyl-CoA. ATP + Acetate + CoA <=> AMP + Diphosphate + Acetyl-CoA (R00235, EC 6.2.1.1). Catalysed by acetyl-CoA synthetase: acsA_2 (DSM104440_01218).
* (2R)-O-Phospho-3-sulfolactate => (2R)-3-Sulfolactate. (2R)-O-Phospho-3-sulfolactate + H2O <=> (2R)-3-Sulfolactate + Orthophosphate (R05789, EC 3.1.3.71). Catalysed by 2-phosphosulfolactate phosphatase: comB (DSM104440_00148).
* (2R)-3-Sulfolactate => 3-Sulfopyruvate. (2R)-3-Sulfolactate + NAD+ <=> 3-Sulfopyruvate + NADH + H+ (R07136, EC 1.1.1.37). Catalysed by malate dehydrogenase: mdh_2.
* L-Serine => 5,10-Methylenetetrahydromethanopterin. L-Serine + 5,6,7,8-Tetrahydromethanopterin <=> 5,10-Methylenetetrahydromethanopterin + Glycine + H2O (R09099, EC 2.1.2.1). Catalysed by glycine hydroxymethyltransferase: glyA_1, glyA_2.
* 2-Phospho-D-glycerate <=> 3-Phospho-D-glycerate (R01518, EC 5.4.2.11). Catalysed by 2,3-bisphosphoglycerate-dependent phosphoglycerate mutase: gpmA (DSM104440_00690); 2,3-bisphosphoglycerate-dependent phosphoglycerate mutase: pspB (DSM104440_02325).
* Formate => CO2. Formate + NAD+ <=> H+ + CO2 + NADH (R00519, EC 1.17.1.9). Catalysed by formate dehydrogenase major subunit: napA_2 (DSM104440_02397), napA_3 (DSM104440_03051); formate dehydrogenase iron-sulfur subunit: fdhB1 (DSM104440_02396); formate dehydrogenase subunit gamma: DSM104440_02394; formate dehydrogenase beta subunit: DSM104440_03052.
* Acetyl-CoA => Pyruvate. 2 Reduced ferredoxin + Acetyl-CoA + CO2 + 2 H+ <=> 2 Oxidized ferredoxin + Pyruvate + CoA (R01196, EC 1.2.7.1). Catalysed by pyruvate ferredoxin oxidoreductase alpha subunit: porA (DSM104440_00991); pyruvate ferredoxin oxidoreductase beta subunit: DSM104440_00992; pyruvate ferredoxin oxidoreductase gamma subunit: padE (DSM104440_00990).
* Pyruvate => Phosphoenolpyruvate. ATP + Pyruvate + H2O <=> AMP + Phosphoenolpyruvate + Orthophosphate (R00199, EC 2.7.9.2). Catalysed by pyruvate, water dikinase: DSM104440_00960.
* S-(Hydroxymethyl)glutathione => S-Formylglutathione. S-(Hydroxymethyl)glutathione + NAD+ <=> S-Formylglutathione + NADH + H+ (R06983, EC 1.1.1.284). Catalysed by S-(hydroxymethyl)glutathione dehydrogenase / alcohol dehydrogenase: flhA (DSM104440_01578).
* S-Formylglutathione => Formate. S-Formylglutathione + H2O <=> Formate + Glutathione (R00527, EC 3.1.2.12). Catalysed by S-formylglutathione hydrolase: fghA (DSM104440_01579).

[Compounds on the reference map, across all species]
CO2; Pyruvate; Acetyl-CoA; Acetate; Oxaloacetate; Glycine; Glyoxylate; Formate; L-Serine; Formaldehyde; Phosphoenolpyruvate; L-Tyrosine; D-Fructose 6-phosphate; Tetrahydrofolate; Glycerone phosphate; D-Glyceraldehyde 3-phosphate; Methanol; 5,10-Methylenetetrahydrofolate; (S)-Malate; Hydroxypyruvate; Glycerone; 3-Phospho-D-glycerate; D-Ribulose 5-phosphate; Methylamine; Acetyl phosphate; D-Xylulose 5-phosphate; CO; D-Glycerate; 2-Oxoadipate; D-Fructose 1,6-bisphosphate; Tyramine; Dimethylamine; Trimethylamine; Sulfoacetaldehyde; 2-Phospho-D-glycerate; Methanofuran; Coenzyme F420; Formylmethanofuran; O-Phospho-L-serine; S-Formylglutathione; N-Methyl-L-glutamate; Reduced coenzyme F420; Trimethylamine N-oxide; 5,6,7,8-Tetrahydromethanopterin; 5-Formyl-5,6,7,8-tetrahydromethanopterin; Methane; 3-Phosphonooxypyruvate; Coenzyme M; 2-(Methylthio)ethanesulfonate; 5,10-Methenyltetrahydromethanopterin; L-Malyl-CoA; 5,10-Methylenetetrahydromethanopterin; 5-Methyl-5,6,7,8-tetrahydromethanopterin; Coenzyme B; 5-Amino-6-(1-D-ribitylamino)uracil; Coenzyme M 7-mercaptoheptanoylthreonine-phosphate heterodisulfide; 3-Sulfopyruvate; D-arabino-Hex-3-ulose 6-phosphate; (2R)-O-Phospho-3-sulfolactate; (2R)-3-Sulfolactate; S-(Hydroxymethyl)glutathione; (R)-(Homo)2-citrate; 2-Oxopimelate; 2-Oxosuberate; 7-Oxoheptanoic acid; 7-Mercaptoheptanoic acid; 7-Mercaptoheptanoylthreonine; (-)-threo-Iso(homo)2-citrate; (R)-(Homo)3-citrate; (-)-threo-Iso(homo)3-citrate; 5-Methyl-H4SPT; Tetrahydrosarcinapterin; Coenzyme F420-3; Coenzyme F420-1; Coenzyme F420-0; 7,8-Didemethyl-8-hydroxy-5-deazariboflavin; (2S)-Lactyl-2-diphospho-5'-guanosine; (2S)-2-Phospholactate; cis-(Homo)2-aconitate; cis-(Homo)3-aconitate; gamma-Glutamyltyramine; (5-Formylfuran-3-yl)methyl phosphate; [5-(Aminomethyl)furan-3-yl]methyl phosphate; [5-(Aminomethyl)furan-3-yl]methyl diphosphate; (4-{4-[2-(gamma-L-Glutamylamino)ethyl]phenoxymethyl}furan-2-yl)methanamine; 5-Amino-5-(4-hydroxybenzyl)-6-(D-ribitylimino)-5,6-dihydrouracil; Dehydro coenzyme F420-0; Enolpyruvoyl-2-diphospho-5'-guanosine

[Modules complete in this genome]
* Serine biosynthesis, glycerate-3P => serine (M00020)

[Related pathways]
* Glycolysis / Gluconeogenesis; Pentose phosphate pathway; Glycine, serine and threonine metabolism; Lysine biosynthesis; Glyoxylate and dicarboxylate metabolism; Other carbon fixation pathways; Riboflavin metabolism; Folate biosynthesis; Nitrogen metabolism; Sulfur metabolism
